Pathway: Ubiquinone and other terpenoid-quinone biosynthesis - Brevundimonas bullata
KEGG pathway bbul00130
Organism: Brevundimonas bullata (Prokaryotes > Bacteria > Alphaproteobacteria > Brevundimonas)
The steps and any description are KEGG's general ones. This genome's genes are matched to them by orthology.
Class: Metabolism > Metabolism of cofactors and vitamins

Ubiquinone biosynthesis, prokaryotes, chorismate (+ polyprenyl-PP) => ubiquinol (module M00117, partly present):
1. Chorismate <=> 4-Hydroxybenzoate. Reaction R01302. No gene is listed for this step.
2. 4-Hydroxybenzoate + all-trans-Polyprenyl diphosphate => 4-Hydroxy-3-polyprenylbenzoate. all-trans-Polyprenyl diphosphate + 4-Hydroxybenzoate <=> 4-Hydroxy-3-polyprenylbenzoate + Diphosphate (R05000, EC 2.5.1.39). Catalysed by 4-hydroxybenzoate polyprenyltransferase: U0030_11945.
3. 4-Hydroxy-3-polyprenylbenzoate => 2-Polyprenylphenol. 2-Polyprenylphenol + CO2 <=> 4-Hydroxy-3-polyprenylbenzoate (R04985, EC 4.1.1.98). Catalysed by 4-hydroxy-3-polyprenylbenzoate decarboxylase: U0030_03340; flavin prenyltransferase: U0030_10705.
4. 2-Polyprenylphenol => 2-Polyprenyl-6-hydroxyphenol. Reaction R08768. No gene is listed for this step.
5. 2-Polyprenyl-6-hydroxyphenol => 2-Polyprenyl-6-methoxyphenol. 2-Polyprenyl-6-hydroxyphenol + S-Adenosyl-L-methionine <=> 2-Polyprenyl-6-methoxyphenol + S-Adenosyl-L-homocysteine (R08769, EC 2.1.1.222). Catalysed by 2-polyprenyl-6-hydroxyphenyl methylase / 3-demethylubiquinone-9 3-methyltransferase: ubiG (U0030_13630).
6. 2-Polyprenyl-6-methoxyphenol => 2-Methoxy-6-all-trans-polyprenyl-1,4-benzoquinol. 2-Polyprenyl-6-methoxyphenol + Oxygen <=> 2-Methoxy-6-all-trans-polyprenyl-1,4-benzoquinol + H2O (R12658, EC 1.14.13.-). Catalysed by 2-octaprenyl-6-methoxyphenol hydroxylase: U0030_15790.
7. 2-Methoxy-6-all-trans-polyprenyl-1,4-benzoquinol => 5-Methoxy-2-methyl-3-(all-trans-polyprenyl)benzene-1,4-diol. S-Adenosyl-L-methionine + 2-Methoxy-6-all-trans-polyprenyl-1,4-benzoquinol <=> S-Adenosyl-L-homocysteine + 5-Methoxy-2-methyl-3-(all-trans-polyprenyl)benzene-1,4-diol (R09737, EC 2.1.1.201). Catalysed by demethylmenaquinone methyltransferase / 2-methoxy-6-polyprenyl-1,4-benzoquinol methylase: U0030_13965.
8. 5-Methoxy-2-methyl-3-(all-trans-polyprenyl)benzene-1,4-diol => 3-Demethylubiquinol. 5-Methoxy-2-methyl-3-(all-trans-polyprenyl)benzene-1,4-diol + Reduced acceptor + Oxygen <=> 3-Demethylubiquinol + Acceptor + H2O (R12067, EC 1.14.99.60). Catalysed by 3-demethoxyubiquinol 3-hydroxylase: U0030_11115, U0030_13010.
9. 3-Demethylubiquinol => Ubiquinol. S-Adenosyl-L-methionine + 3-Demethylubiquinol <=> S-Adenosyl-L-homocysteine + Ubiquinol (R12657, EC 2.1.1.64). Catalysed by 2-polyprenyl-6-hydroxyphenyl methylase / 3-demethylubiquinone-9 3-methyltransferase: ubiG.

Further reactions:
  Chorismate <=> Isochorismate (R01717, EC 5.4.4.2). Catalysed by isochorismate synthase: U0030_02915.
  Demethylmenaquinol => Menaquinol. Demethylmenaquinol + S-Adenosyl-L-methionine <=> Menaquinol + S-Adenosyl-L-homocysteine (R09736, EC 2.1.1.163). Catalysed by demethylmenaquinone methyltransferase / 2-methoxy-6-polyprenyl-1,4-benzoquinol methylase: U0030_13965.
  Phylloquinone => Phylloquinol. Phylloquinone + NADH + H+ <=> Phylloquinol + NAD+ (R03816, EC 1.6.5.2). Catalysed by NAD(P)H dehydrogenase (quinone): U0030_02660; NAD(P)H dehydrogenase (quinone): wrbA (U0030_08465).
  Links 2-Polyprenyl-3-methyl-6-methoxy-1,4-benzoquinone and 2-Polyprenyl-3-methyl-5-hydroxy-6-methoxy-1,4-benzoquinone. 2-Polyprenyl-3-methyl-6-methoxy-1,4-benzoquinone + Reduced acceptor + Oxygen <=> 2-Polyprenyl-3-methyl-5-hydroxy-6-methoxy-1,4-benzoquinone + Acceptor + H2O (R08775, EC 1.14.13.-). Catalysed by 3-demethoxyubiquinol 3-hydroxylase: U0030_11115, U0030_13010.
  Menaquinone => Menaquinol. Menaquinone + H+ + NADH <=> Menaquinol + NAD+ (R02964, EC 1.6.5.2). Catalysed by NAD(P)H dehydrogenase (quinone): U0030_02660; NAD(P)H dehydrogenase (quinone): wrbA.
  3-(4-Hydroxyphenyl)pyruvate => Homogentisate. 3-(4-Hydroxyphenyl)pyruvate + Oxygen <=> Homogentisate + CO2 (R02521, EC 1.13.11.27). Catalysed by 4-hydroxyphenylpyruvate dioxygenase: hppD (U0030_13025).
  2-Polyprenyl-6-methoxyphenol + Oxygen <=> 2-Polyprenyl-6-methoxy-1,4-benzoquinone + H2O (R08773, EC 1.14.13.-). Catalysed by 2-octaprenyl-6-methoxyphenol hydroxylase: U0030_15790.
  2-Polyprenyl-6-methoxy-1,4-benzoquinone + S-Adenosyl-L-methionine <=> 2-Polyprenyl-3-methyl-6-methoxy-1,4-benzoquinone + S-Adenosyl-L-homocysteine (R08774). Catalysed by demethylmenaquinone methyltransferase / 2-methoxy-6-polyprenyl-1,4-benzoquinol methylase: U0030_13965.
